Cell division > cell cycle organisation > metaphase to anaphase transition > Anaphase-Promoting Complex/Cyclosome (APC/C)-dependent ubiquitination > APC/C E3 ubiquitin protein ligase complex > platform subcomplex
Beta vulgaris subsp. vulgaris, MapMan bin assignment (MapMan store resource 534)

Identifier: 13.2.4.1.1.1
Parent bin: Cell division > cell cycle organisation > metaphase to anaphase transition > Anaphase-Promoting Complex/Cyclosome (APC/C)-dependent ubiquitination > APC/C E3 ubiquitin protein ligase complex
Child terms with annotated genes: Cell division > cell cycle organisation > metaphase to anaphase transition > Anaphase-Promoting Complex/Cyclosome (APC/C)-dependent ubiquitination > APC/C E3 ubiquitin protein ligase complex > platform subcomplex > component APC1 (1); Cell division > cell cycle organisation > metaphase to anaphase transition > Anaphase-Promoting Complex/Cyclosome (APC/C)-dependent ubiquitination > APC/C E3 ubiquitin protein ligase complex > platform subcomplex > component APC4 (1); Cell division > cell cycle organisation > metaphase to anaphase transition > Anaphase-Promoting Complex/Cyclosome (APC/C)-dependent ubiquitination > APC/C E3 ubiquitin protein ligase complex > platform subcomplex > component APC5 (1)

Cell division > cell cycle organisation > metaphase to anaphase transition > Anaphase-Promoting Complex/Cyclosome (APC/C)-dependent ubiquitination > APC/C E3 ubiquitin protein ligase complex > platform subcomplex > component APC1 (1):
- bv2_023580_ooek

Cell division > cell cycle organisation > metaphase to anaphase transition > Anaphase-Promoting Complex/Cyclosome (APC/C)-dependent ubiquitination > APC/C E3 ubiquitin protein ligase complex > platform subcomplex > component APC4 (1):
- bv8_199840_gsis

Cell division > cell cycle organisation > metaphase to anaphase transition > Anaphase-Promoting Complex/Cyclosome (APC/C)-dependent ubiquitination > APC/C E3 ubiquitin protein ligase complex > platform subcomplex > component APC5 (1):
bv_008330_udnk
